EMBL GEMs Rhodococcus corynebacterioides NBRC 14404: Vitamins and Cofactor Biosynthesis
Organism: Rhodococcus corynebacterioides NBRC 14404
6 reactions and 4 genes.
The model file names no subsystems; reactions are grouped by the subsystem or pathway that their identifiers have in BiGG, VMH, KEGG or MetaCyc, so a group may be only a fragment of its pathway.

- CoA + H2O → 2 H+ + Pantetheine 4'-phosphate + Adenosine 3',5'-bisphosphate in the cytosol. Acyl Carrier Protein Synthase (EC 3.6.1.-), encoded by RC2_RS16580.
- 4-Amino-5-hydroxymethyl-2-methylpyrimidine + CTP → 4-Amino-2-methyl-5-phosphomethylpyrimidine + CDP + H+ in the cytosol. Hydroxymethylpyrimidine kinase (CTP), encoded by WP_068145249.1.
- 4-Amino-5-hydroxymethyl-2-methylpyrimidine + UTP → 4-Amino-2-methyl-5-phosphomethylpyrimidine + H+ + UDP in the cytosol. Hydroxymethylpyrimidine kinase (UTP), encoded by WP_068145249.1.
- 4-Amino-5-hydroxymethyl-2-methylpyrimidine + GTP → 4-Amino-2-methyl-5-phosphomethylpyrimidine + GDP + H+ in the cytosol. Hydroxymethylpyrimidine kinase (GTP), encoded by WP_068145249.1.
- 2-C-methyl-D-erythritol 2,4-cyclodiphosphate + H+ + Ferredoxin (reduced form 4:2) → 1-hydroxy-2-methyl-2-(E)-butenyl 4-diphosphate + H2O + Ferredoxin (oxidized form 4:2) in the cytosol. 2C-methyl-D-erythritol 2,4 cyclodiphosphate dehydratase, encoded by ispG.
- D-4'-Phosphopantothenate + CTP + L-Cysteine → N-((R)-4-Phosphopantothenoyl)-L-cysteine + CDP + H+ + Phosphate in the cytosol. Phosphopantothenate-cysteine ligase (EC 6.3.2.5), encoded by coaBC.

Genes: RC2_RS16580, WP_068145249.1, ispG, coaBC